Organism: Acetobacterium bakii. Proteins placed by automatic annotation (unreviewed entries).

Sub-pathway: FMN from riboflavin (ATP route)
Step 1 of 1: riboflavin kinase (EC 2.7.1.26); FAD synthase (EC 2.7.7.2). Genes: AKG39_10710 (A0A0L6TZI3)
  riboflavin + ATP = FMN + ADP + H(+) [RHEA:14357]
  FMN + ATP + H(+) = FAD + diphosphate [RHEA:17237]

Pathway: FMN biosynthesis (cofactor biosynthesis) in Acetobacterium bakii.
